EMBL GEMs Halomonas salina B6: Citric Acid Cycle
Organism: Halomonas salina B6
11 reactions and 20 genes.
The model file names no subsystems; reactions are grouped by the subsystem or pathway that their identifiers have in BiGG, VMH, KEGG or MetaCyc, so a group may be only a fragment of its pathway.

reaction | equation | compartment | EC | gene rule | PMID
AKGDb: Oxoglutarate dehydrogenase (dihydrolipoamide S-succinyltransferase) | CoA + S Succinyldihydrolipoamide => Succinyl-CoA + Dihydrolipoamide | cytosol | 2.3.1.61 | WP_040185925.1 | -
SUCOAS: Succinyl-CoA synthetase (ADP-forming) | ATP + CoA + Succinate <=> ADP + Phosphate + Succinyl-CoA | cytosol | 6.2.1.5 | WP_040185927.1 and WP_040185929.1 | -
FUM: Fumarase | Fumarate + H2O <=> L-Malate | cytosol | 4.2.1.2 | WP_040186410.1 or WP_040186685.1 | -
MDH: Malate dehydrogenase | L-Malate + NAD+ <=> H+ + NADH + Oxaloacetate | cytosol | 1.1.1.37 | WP_040183524.1 or WP_040184819.1 | -
CS: Citrate synthase | Acetyl-CoA + H2O + Oxaloacetate => Citrate + CoA + H+ | cytosol | 2.3.3.3 | WP_040185919.1 | -
ACONT: Aconitase | Citrate <=> Isocitrate | cytosol | 4.2.1.3 | WP_040185006.1 or WP_040186475.1 | -
ACONTb: Aconitase (half-reaction B, Isocitrate hydro-lyase) | Cis-Aconitate + H2O <=> Isocitrate | cytosol | 4.2.1.3 | WP_040185006.1 or WP_040186475.1 or WP_040187379.1 | -
ICDHyr: Isocitrate dehydrogenase (NADP) | Isocitrate + NADP+ <=> 2-Oxoglutarate + CO2 + NADPH | cytosol | 1.1.1.42 | WP_040185651.1 or WP_040185973.1 or WP_040185974.1 | -
AKGDH: 2-Oxogluterate dehydrogenase | 2-Oxoglutarate + CoA + NAD+ => CO2 + NADH + Succinyl-CoA | cytosol | 2.3.1.61 | WP_040185925.1 and WP_040185926.1 and WP_040185943.1 | -
ACONTa: Aconitase (half-reaction A, Citrate hydro-lyase) | Citrate <=> Cis-Aconitate + H2O | cytosol | 4.2.1.3 | WP_040185006.1 or WP_040186475.1 or WP_040187379.1 | -
SUCD1: Succinate dehydrogenase | FADH2 + Fumarate => FAD + Succinate | cytosol | 1.3.5.1 | WP_040185921.1 and WP_040185922.1 and WP_040185923.1 and WP_098180654.1 | -